Cell adhesion molecules - Podarcis muralis (common wall lizard)
KEGG pathway pmua04514
Organism: Podarcis muralis (common wall lizard) (Eukaryotes > Animals > Reptiles > Squamata)
Derived from the reference map by orthology, which does not show that the pathway is active here.
Class: Environmental Information Processing > Signaling molecules and interaction

## Interactions and regulation (reference wiring, genes placed by orthology)
- CLDN20 group (CLDN20, CLDN19, 114581436 [CLDN], 114585594 [CLDN], 114585747 [CLDN], 114589942 [CLDN], 114602966 [CLDN]) binds CLDN20 group.
- OCLN/114588448 [OCLN] binds OCLN/114588448 [OCLN].
- F11R binds F11R and the complex of ITGB2 + ITGAL.
- 114587427 [ICAM3] binds the complex of ITGB2 + ITGAL.
- NECTIN3 binds NECTIN1.
- CD80 activates CD28 and CTLA4/114584728 [CTLA4].
- ICOSLG activates CD28 and CTLA4/114584728 [CTLA4].
- VSIR activates IGSF11/114586974 [IGSF11].
- 114591073 [MHC1] group (114591073 [MHC1], 114592334 [MHC1], 114592346 [MHC1], 114592484 [MHC1]) activates CD8A and 114584196 [TRBV].
- 114587427 [ICAM3] activates the complex of ITGB2 + ITGAL.
- F11R binds JAM2 and JAM3.
- JAM3 binds JAM2 and JAM3.
- JAM2 binds JAM2 and JAM3.
- ESAM/114590372 [ESAM] binds ESAM/114590372 [ESAM].
- CDH5 binds CDH5.
- JAM3 binds the complex of ITGB2 + 114581610 [ITGAM].
- CDH2 activates CDH2.
- L1CAM binds NCAM1/NCAM2 and L1CAM.
- NCAM1/NCAM2 binds NCAM1/NCAM2.
- CADM1 binds CADM1.
- NEGR1 binds NEGR1.
- NFASC binds the complex of CNTNAP1 + CNTN1.
- CNTN2 binds the complex of CNTNAP2 + CNTN2.
- NECTIN1 activates NECTIN1.
- CDH1/CDH3 activates CDH1/CDH3.
- 114589730 [MHC2] group (114589730 [MHC2], 114591184 [MHC2], 114592626 [MHC2], 114592636 [MHC2]) activates 114588021 [CD4] and 114584196 [TRBV].
- CD40 binds CD40LG.
- NECTIN2 activates CD226.
- PECAM1 binds PECAM1.
- CD99L2/XG/CD99 binds CD99L2/XG/CD99.
- The complex of ITGA9 + ITGB1/114607514 [ITGB1] activates VCAM1.
- VCAM1 binds the complex of ITGB7 + ITGA4.
- JAM2 binds the complex of ITGB1/114607514 [ITGB1] + ITGA4.
- The complex of ITGB1/114607514 [ITGB1] + ITGA4 activates VCAM1.
- LRRC4C activates NTNG1.
- LRRC4 activates NTNG2.
- LRRC4B activates PTPRF.
- MPZ binds MPZ.
- MAG binds MAG.
- CDH1/CDH3 binds CDH1/CDH3.
- CDH2 binds CDH2.
- ALCAM binds CD6.
- CD40LG activates CD40.
- CD28 activates CD80.
- JAM3 binds the complex of ITGB2 + 114581610 [ITGAM].
- SELP binds SELPLG.
- SELPLG activates SELP and SELE.
- SELE binds GLG1.
- MADCAM1 binds the complex of ITGB7 + ITGA4.
- NRXN2/NRXN1/114591398 [NRXN] activates NLGN2/NLGN3/NLGN4X.
- PTPRS binds SLITRK1 group (SLITRK1, SLITRK2, SLITRK5, SLITRK6).
- PTPRD binds SLITRK3.
- NECTIN2 binds NECTIN3.
- The complex of ITGB2 + ITGAL activates CD226 and 114587427 [ICAM3].
- 114587427 [ICAM3] activates the complex of ITGB2 + ITGAL.
- 114587427 [ICAM3] binds the complex of ITGB2 + ITGAL.
- PECAM1 activates PECAM1.
- CNTN1 activates NRCAM.
- NCAM1/NCAM2 activates NCAM1/NCAM2.
- CADM3 binds CADM3.
- PTPRM binds PTPRM.
- NFASC binds the complex of CNTNAP1 + CNTN1.
- SPN binds SIGLEC1.
- 114587427 [ICAM3] binds the complex of ITGB2 + ITGAL.
- L1CAM activates L1CAM.
- CNTN2 binds CNTN2 and L1CAM.
- CNTN2 binds the complex of CNTNAP2 + CNTN2.
- CDH4 activates CDH4.
- CDH15 binds CDH15.

## Genes
- CD40 (114599900): tumor necrosis factor receptor superfamily member 5 [K03160]
- CD40LG (114589510): CD40 ligand [K03161]
- CD80 (114595964): T-lymphocyte activation antigen CD80 [K05412]
- CDH1 (114602086): LOW QUALITY PROTEIN: cadherin-1 [K05689]
- CDH3 (114602091): cadherin-3 [K05689]
- PTPRM (114600734): receptor-type tyrosine-protein phosphatase mu isoform X1 [K05693; EC 3.1.3.48]
- PTPRF (114599132): receptor-type tyrosine-protein phosphatase F isoform X1 [K05695; EC 3.1.3.48]
- ITGAL (114581671): integrin alpha-L isoform X1 [K05718]
- 114607514: LOW QUALITY PROTEIN: integrin beta-1-like [K05719]
- ITGB1 (114607723): integrin beta-1 isoform X1 [K05719]
- NECTIN1 (114585489): nectin-1 isoform X1 [K06081]
- 114581436: claudin-9-like [K06087]
- 114585594: claudin-4-like [K06087]
- 114585747: uncharacterized protein LOC114585747 [K06087]
- 114589942: claudin-34-like isoform X1 [K06087]
- CLDN20 (114594275): claudin-20 [K06087]
- CLDN19 (114602594): claudin-19 isoform X1 [K06087]
- 114602966: claudin-16-like [K06087]
- 114588448: occludin [K06088]
- OCLN (114606330): occludin [K06088]
- F11R (114586403): junctional adhesion molecule A isoform X1 [K06089]
- SDC1 (114593702): syndecan-1 [K06257]
- 114588021: T-cell surface glycoprotein CD4-like isoform X1 [K06454]
- CD6 (114584113): T-cell differentiation antigen CD6 [K06456]
- CD8A (114582039): LOW QUALITY PROTEIN: T-cell surface glycoprotein CD8 alpha chain [K06458]
- 114581610: integrin alpha-M-like isoform X1 [K06461]
- ITGB2 (114582534): integrin beta-2 [K06464]
- CD28 (114585354): T-cell-specific surface glycoprotein CD28 [K06470]
- PECAM1 (114587892): platelet endothelial cell adhesion molecule isoform X1 [K06471]
- CD34 (114599346): hematopoietic progenitor cell antigen CD34 [K06474]
- SPN (114581874): flocculation protein FLO11-like [K06477]
- PTPRC (114598659): receptor-type tyrosine-protein phosphatase C isoform X1 [K06478; EC 3.1.3.48]
- ITGA4 (114606234): integrin alpha-4 [K06483]
- ITGA6 (114606949): integrin alpha-6 isoform X1 [K06485]
- 114587427: intercellular adhesion molecule 3-like [K06486]
- ITGAV (114606136): integrin alpha-V [K06487]
- NCAM1 (114585189): neural cell adhesion molecule 1 isoform X1 [K06491]
- NCAM2 (114596005): neural cell adhesion molecule 2 isoform X1 [K06491]
- SELE (114598607): E-selectin [K06494]
- SELP (114598530): LOW QUALITY PROTEIN: P-selectin-like [K06496]
- CD99L2 (114588827): CD99 antigen-like protein 2 isoform X1 [K06520]
- XG (114596320): glycoprotein Xg [K06520]
- CD99 (114596321): CD99 antigen-like isoform X1 [K06520]
- VCAM1 (114598705): vascular cell adhesion protein 1 [K06527]
- NECTIN2 (114603334): nectin-2 isoform X1 [K06531]
- CDH5 (114601983): cadherin-5 isoform X1 [K06533]
- 114584728: cytotoxic T-lymphocyte protein 4-like [K06538]
- CTLA4 (114585361): cytotoxic T-lymphocyte protein 4-like [K06538]
- SELPLG (114581491): P-selectin glycoprotein ligand 1 [K06544]
- ALCAM (114595891): CD166 antigen isoform X1 [K06547]
- SIGLEC1 (114603777): sialoadhesin [K06548]
- L1CAM (114587370): neural cell adhesion molecule L1 isoform X1 [K06550]
- CD226 (114600781): LOW QUALITY PROTEIN: CD226 antigen [K06567]
- ITGA8 (114607892): integrin alpha-8 isoform X1 [K06584]
- ITGA9 (114607638): integrin alpha-9 [K06585]
- ITGB7 (114586210): integrin beta-7 isoform X1 [K06590]
- ITGB8 (114607027): integrin beta-8 isoform X1 [K06591]
- NECTIN3 (114595909): nectin-3 isoform X1 [K06592]
- ICOSLG (114596140): ICOS ligand [K06710]
- JAM2 (114596010): junctional adhesion molecule B isoform X1 [K06735]
- CDH2 (114600662): cadherin-2 [K06736]
- PDCD1 (114596766): programmed cell death protein 1 [K06744]
- CD276 (114584275): CD276 antigen isoform X1 [K06746]
- 114590680: CD276 antigen-like [K06746]
- 114591073: H-2 class I histocompatibility antigen, Q9 alpha chain-like [K06751]
- 114592334: H-2 class I histocompatibility antigen, Q9 alpha chain-like [K06751]
- 114592346: H-2 class I histocompatibility antigen, Q9 alpha chain-like [K06751]
- 114592484: H-2 class I histocompatibility antigen, Q9 alpha chain-like [K06751]
- 114589730: H-2 class II histocompatibility antigen, E-S beta chain-like isoform X1 [K06752]
- 114591184: LOW QUALITY PROTEIN: HLA class II histocompatibility antigen, DR alpha chain-like [K06752]
- 114592626: LOW QUALITY PROTEIN: class II histocompatibility antigen, M alpha chain [K06752]
- 114592636: H-2 class II histocompatibility antigen, E-S beta chain-like [K06752]
- NRCAM (114605689): neuronal cell adhesion molecule [K06756]
- NFASC (114599292): neurofascin [K06757]
- CNTN1 (114605305): contactin 1 [K06759]
- CNTN2 (114599295): contactin 2 [K06760]
- NEO1 (114584581): neogenin [K06766]
- MPZ (114586937): myelin protein zero [K06770]
- MAG (114603524): myelin associated glycoprotein [K06771]
- NEGR1 (114598853): neuronal growth regulator 1 [K06775]
- PTPRD (114587480): receptor-type tyrosine-protein phosphatase delta isoform X1 [K06777; EC 3.1.3.48]
- PTPRS (114588630): receptor-type tyrosine-protein phosphatase S [K06778; EC 3.1.3.48]
- MADCAM1 (114588693): mucosal vascular addressin cell adhesion molecule 1 [K06779]
- CADM3 (114586770): cell adhesion molecule 3 [K06780]
- CADM1 (114585865): cell adhesion molecule 1 [K06781]
- JAM3 (114585847): junctional adhesion molecule 3 [K06785]
- ESAM (114585474): endothelial cell adhesion molecule [K06787]
- 114590372: endothelial cell adhesion molecule [K06787]
- CXADR (114596002): coxsackievirus and adenovirus receptor [K06788]
- 114586974: immunoglobulin superfamily, member 11 [K06791]
- IGSF11 (114595818): immunoglobulin superfamily, member 11 [K06791]
- VCAN (114606428): LOW QUALITY PROTEIN: versican core protein-like [K06793]
- CDH4 (114599707): cadherin 4, type 1, R-cadherin [K06797]
- CDH15 (114602138): cadherin 15, M-cadherin [K06809]
- GLG1 (114601808): Golgi apparatus protein 1 [K06816]
- NRXN2 (114586474): neurexin-2-beta isoform X1 [K07377]
- 114591398: neurexin-3-beta isoform X1 [K07377]
- NRXN1 (114594859): neurexin-1 isoform X1 [K07377]
- NLGN2 (114582521): neuroligin-2 isoform X1 [K07378]
- NLGN3 (114589330): neuroligin-3 isoform X1 [K07378]
- NLGN4X (114596312): neuroligin-4, X-linked isoform X1 [K07378]
- CNTNAP1 (114581981): contactin associated protein 1 [K07379]
- CNTNAP2 (114607866): contactin associated protein-like 2 [K07380]
- NTNG1 (114598686): netrin-G1 [K07522]
- LRRC4C (114596322): netrin-G1 ligand [K07523]
- 114584196: T-cell receptor beta chain V region [K10785]
- SDC2 (114600398): syndecan-2 isoform X1 [K16336]
- SDC3 (114603623): syndecan-3 [K16337]
- SDC4 (114599568): syndecan-4 [K16338]
- LRRC4 (114605312): netrin-G2 ligand [K16351]
- NTNG2 (114589520): netrin-G2 [K16359]
- LRRC4B (114581689): netrin-G3 ligand [K16360]
- VSIR (114597223): V-type immunoglobulin domain-containing suppressor of T-cell activation [K23268]
- SLITRK1 (114596551): SLIT and NTRK-like protein 1 [K25832]
- SLITRK2 (114589160): SLIT and NTRK-like protein 2 [K25833]
- SLITRK3 (114597945): SLIT and NTRK-like protein 3 [K25834]
- SLITRK5 (114596557): SLIT and NTRK-like protein 5 [K25836]
- SLITRK6 (114596554): SLIT and NTRK-like protein 6 [K25837]
